pyrimidine deoxyribonucleosides salvage

Organism: Lactuca sativa
Source: LettuceCyc enzyme list, placed on PMN pathways by enzyme name (computationally predicted pathway/genome database)

Steps:
1. H+ + H2O + 2'-deoxycytidine => 2'-deoxyuridine + ammonium (EC 3.5.4.5; CYTIDEAM-RXN)
   enzyme: deoxycytidine deaminase, encoded by LSAT_1_V5_GN_5_145481, LSAT_1_V5_GN_7_37501
2. 2'-deoxyuridine + ATP => H+ + dUMP + ADP (EC 2.7.1.145, 2.7.1.21; DURIDKI-RXN)
   no enzyme is linked to this step in the database
3. a 5,10-methylenetetrahydrofolate + dUMP => dTMP + a 7,8-dihydrofolate (EC 2.1.1.45; THYMIDYLATESYN-RXN)
   enzyme: thymidylate synthase, encoded by LSAT_1_V5_GN_4_185241, LSAT_1_V5_GN_5_119401, LSAT_1_V5_GN_4_93741, LSAT_1_V5_GN_9_108200
4. thymidine + ATP => H+ + dTMP + ADP (EC 2.7.1.145, 2.7.1.21; THYKI-RXN)
   enzyme: thymidine kinase, encoded by LSAT_1_V5_GN_4_68541, LSAT_1_V5_GN_0_32461, LSAT_1_V5_GN_6_62421, LSAT_1_V5_GN_7_96100, LSAT_1_V5_GN_2_110920
5. 2'-deoxycytidine + a nucleoside triphosphate => dCMP + a nucleoside diphosphate + H+ (EC 2.7.1.74; DEOXYCYTIDINE-KINASE-RXN)
   enzyme: 2'-deoxycytidine kinase, encoded by LSAT_1_V5_GN_4_136101, LSAT_1_V5_GN_1_10140, LSAT_1_V5_GN_1_10160
   follows step 1

Genes (14): LSAT_1_V5_GN_5_145481, LSAT_1_V5_GN_7_37501, LSAT_1_V5_GN_4_185241, LSAT_1_V5_GN_5_119401, LSAT_1_V5_GN_4_93741, LSAT_1_V5_GN_9_108200, LSAT_1_V5_GN_4_68541, LSAT_1_V5_GN_0_32461, LSAT_1_V5_GN_6_62421, LSAT_1_V5_GN_7_96100, LSAT_1_V5_GN_2_110920, LSAT_1_V5_GN_4_136101, LSAT_1_V5_GN_1_10140, LSAT_1_V5_GN_1_10160

Identifier: PWY-7199
Pathway class: Pyrimidine Nucleotide Salvage
Part of: superpathway of pyrimidine deoxyribonucleoside salvage
Linked pathways: dTMP -> pyrimidine deoxyribonucleotide phosphorylation; dCMP -> pyrimidine deoxyribonucleotide phosphorylation
Evidence in the reference record: computational

Summary (from the reference record of this pathway):
General Background Deoxyribonucleotides are synthesised de novo at the diphosphate level through reduction of the 2’-hydroxyl group of the corresponding ribonucleotides (see pyrimidine deoxyribonucleotides de novo biosynthesis I). This reduction is mediated by the key enzyme ribonucleoside-diphosphate reductase. The de novo synthesis of ribonucleotides is very expensive, and organisms have adapted to salvage potential precursors from their environment. Since nucleotides can not be imported into the cell due to the negative charge of the phosphate groups, salvage is limited to free bases and nucleosides. Salvage is very important for many types of organisms and cells. It has been shown that in quiescent or terminally differentiated mammalian cells, resting in the G0 phase, ribonucleotide reductase is not produced due to a block during transcription and the cells rely on salvage for deoxyribonucleotides for DNA repair [PMID 3044582, 1696835]. Similarly, the salvage pathway is the sole provider of deoxyribonucleotides to be used in DNA repair or mitochondrial DNA replication in G1 cells. Studies with the plant Arabidopsis thaliana showed that uracil salvage is necessary for early development [PMID 19563437] and that uridine salvage plays a crucial role in photoassimilate allocation and partioning [PMID 21828290]. The deoxyribonucleosides enter through the cell membrane by facilitated diffusion via a low affinity, high capacity, non-concentrative nucleoside carrier protein with a wide specificity, possessed by almost all animal cells [PMID 3048401]. The next step in the salvage pathway is the phosphorylation of the nucleosides to monophosphates. Once phosphorylation occurs, the nucleotides are trapped intracellularly due to their negative charge. About This Pathway Deoxyribonucleoside kinases salvage deoxyribonucleosides by phosphorylating them at the 5' position. The key enzymes in the salvage of pyrimidine deoxyribonucleosides are thymidine kinase (EC 2.7.1.21) (which also phosphorylates deoxyuridine) and deoxycytidine kinase (EC 2.7.1.74). This salvage pathway is well characterized in bacteria [PMID 402352], mammals [PMID 7494863], and plants [PMID 22897443]. Mammalian cells contain both of these kinases. In humans deoxycytidine kinase is encoded by the DCK gene, while two isozymes, encoded by TK1 and TK2, catalyze thymidine kinase activity [PMID 6281270, 8380161]. Arabidopsis thaliana posseses two thymidine kinase genes (TK1a and TK1b), and a broad substrate range deoxynucleoside kinase encoded by a single DNK gene that can phosphorylate both 2'-deoxyuridine and 2'-deoxycytidine [PMID 22897443]. Most eubacteria also employ this salvage pathway. However, some organisms, including Escherichia coli and Salmonella enterica enterica serovar Typhi, lack the enzyme that phosphorylates deoxycytidine. The yeast Saccharomyces cerevisiae does not have any deoxyribonucleoside kinases, and thus does not possess this pathway. In addition to these two kinases, the pathway also shows how 2'-deoxycytidine can be salvaged for the synthesis of deoxythymidine nucleotides. This is enabled by deamination to 2'-deoxyuridine, followed by phosphorylation by thymidine kinase to form dUMP. The latter can be converted directly to dTMP by the action of thymidylate synthase (EC 2.1.1.45).
